DNA replication in Acetobacter okinawensis

Class: Genetic information processing. Proteins placed by automatic annotation (unreviewed entries).

Member: ribonucleoside-diphosphate reductase (EC 1.17.4.1). Genes: HK26_10535 (A0A252BWL4), HK26_10530 (A0A252BWQ0)
  a 2'-deoxyribonucleoside 5'-diphosphate + [thioredoxin]-disulfide + H2O = a ribonucleoside 5'-diphosphate + [thioredoxin]-dithiol [RHEA:23252]
